folate polyglutamylation II

Organism: Zea mays M37W
Source: MaizeGDB_E2P2_M37W E2P2 pathway table (computationally predicted pathway/genome database)

Reaction steps:
1. a tetrahydrofolate + n-1 H2O => 5,6,7,8-tetrahydrofolate + n-1 L-glutamate (EC 3.4.19.9; RXN-3741)
   enzyme: folate gamma-glutamyl hydrolase, encoded by Zm00032ab017060, Zm00032ab369310
   follows step 2
2. a folylpolyglutamate(n) + L-glutamate + ATP => a folylpolyglutamate(n) + phosphate + ADP (EC 6.3.2.17; RXN-3742)
   enzyme: tetrahydrofolate synthase, encoded by Zm00032ab046140, Zm00032ab053530, Zm00032ab083600, Zm00032ab288220, Zm00032ab312000, Zm00032ab329630, Zm00032ab421280, Zm00032ab451080

Genes (10): Zm00032ab017060, Zm00032ab369310, Zm00032ab046140, Zm00032ab053530, Zm00032ab083600, Zm00032ab288220, Zm00032ab312000, Zm00032ab329630, Zm00032ab421280, Zm00032ab451080

Identifier: PWY-2161B-PMN
Pathway class: Folate Biosynthesis
Linked pathways: tetrahydrofolate biosynthesis II

Summary (from the reference record of this pathway):
General background: Folates represent key compounds involved in one-carbon metabolism including the biosynthesis of methionine, purines, thymidylate and panthotenate [PMID 11337394]. In general, tetrahydrofolates have a γ-linked polyglutamyl tail with up to seven residues linked to the first glutamate which are subject to ongoing synthesis and turnover [PMID 11960743]. The polyglutamyl tail has been discussed as critical pre-condition for enzyme activity; whereas in contrast to that most carriers prefer monoglutamates [PMID 11310973] About the pathway: There are two enzymes involved in this pathway, the folylpolyglutamate synthase that catalyzes the conversion of folates to polyglutamates and the γ-glutamyl hydrolase (also referred to as pteroyl-γ-glutamyl hydrolase that catalyzes the opposite reaction. Both folypolylglutamate synthase and γ-glutamyl hydrolase exist in Arabidopsis as small gene families. Three cDNA's encoded for folylpolyglutamate synthetase activity (FPGS) but did not exhibit any dihydrofolate synthetase activity (DHFS). The FPGS in generating the polyglutamylated isoforms prevent the transport of unconjugated tetrahydrofolates and process their cell-compartment-dependent biosynthesis [PMID 11752472]. The γ-glutamyl hydrolase has been shown to exist in Arabidopsis in a small family of genes that are tandemly arranged on chromosome 1. Two out of those three genes encoding for the hydrolase have been recombinant expressed and partially characterized in E. coli. They differ in terms of their cleavage pattern indicating that they may complement each other in hydrolyzing the polyglutamyl tail in vivo [PMID 15961386]. It is also interesting to notice the finding that folate deglutamylation may occur extracellularly in plants although the physiological meaning remains to be determined [PMID 8912628].
